A KEGG organism pathway
Organism: Erwinia persicina (Prokaryotes > Bacteria > Enterobacteria > Erwinia)
The steps and any description are KEGG's general ones. This genome's genes are matched to them by orthology.

Reactions:
Anthraniloyl-CoA => 2-Methylquinolin-4-ol. Anthraniloyl-CoA + 2 Malonyl-CoA <=> 2-Methylquinolin-4-ol + 3 CO2 + 3 CoA (R12049, EC 2.3.1.-). Catalysed by acyl carrier protein: CI789_12925, CI789_10325, CI789_09595.
Phosphoenolpyruvate <=> 3-Phosphonopyruvate (R00661, EC 5.4.2.9). Catalysed by phosphoenolpyruvate phosphomutase: aepX (CI789_05510).
3-Phosphonopyruvate => Phosphonoacetaldehyde. 3-Phosphonopyruvate <=> Phosphonoacetaldehyde + CO2 (R04053, EC 4.1.1.82). Catalysed by phosphonopyruvate decarboxylase: aepY (CI789_05495).

The pathway described above: Biosynthesis of various antibiotics - Erwinia persicina
KEGG pathway epe00998
Class: Metabolism > Biosynthesis of other secondary metabolites
